Protoporphyrin-IX biosynthesis in Halopseudomonas salegens

Class: Porphyrin-containing compound metabolism. Proteins placed by automatic annotation (unreviewed entries).

Sub-pathway: 5-aminolevulinate from L-glutamyl-tRNA(Glu)
Step 1 of 2: glutamyl-tRNA reductase (EC 1.2.1.70). Genes: hemA (SAMN05216210_2414, A0A1H2GME5)
  (S)-4-amino-5-oxopentanoate + tRNA(Glu) + NADP(+) = L-glutamyl-tRNA(Glu) + NADPH + H(+) [RHEA:12344]
Step 2 of 2: glutamate-1-semialdehyde 2,1-aminomutase (EC 5.4.3.8). Genes: hemL (SAMN05216210_2264, A0A1H2GEX1)
  (S)-4-amino-5-oxopentanoate = 5-aminolevulinate [RHEA:14265]

Sub-pathway: coproporphyrinogen-III from 5-aminolevulinate
Step 1 of 4: porphobilinogen synthase (EC 4.2.1.24). Genes: SAMN05216210_0273 (A0A1H2E2Y8)
  2 5-aminolevulinate = porphobilinogen + 2 H2O + H(+) [RHEA:24064]
Step 2 of 4: hydroxymethylbilane synthase (EC 2.5.1.61). Genes: hemC (SAMN05216210_0263, A0A1H2E2H3)
  4 porphobilinogen + H2O = hydroxymethylbilane + 4 NH4(+) [RHEA:13185]
Step 3 of 4: uroporphyrinogen-III synthase (EC 4.2.1.75). Genes: SAMN05216210_0264 (A0A1H2E2V0)
  hydroxymethylbilane = uroporphyrinogen III + H2O [RHEA:18965]
Step 4 of 4: uroporphyrinogen decarboxylase (EC 4.1.1.37). Genes: hemE (SAMN05216210_0405, A0A1H2E754)
  uroporphyrinogen III + 4 H(+) = coproporphyrinogen III + 4 CO2 [RHEA:19865]

Sub-pathway: protoporphyrinogen-IX from coproporphyrinogen-III (AdoMet route)
Step 1 of 1: coproporphyrinogen dehydrogenase (EC 1.3.98.3). Genes: SAMN05216210_0783 (A0A1H2EJF1)
  coproporphyrinogen III + 2 S-adenosyl-L-methionine = protoporphyrinogen IX + 2 5'-deoxyadenosine + 2 L-methionine + 2 CO2 [RHEA:15425]

Sub-pathway: protoporphyrinogen-IX from coproporphyrinogen-III (O2 route)
Step 1 of 1: coproporphyrinogen oxidase (EC 1.3.3.3). Genes: hemF (SAMN05216210_3158, A0A1H2HMH9)
  coproporphyrinogen III + O2 + 2 H(+) = protoporphyrinogen IX + 2 CO2 + 2 H2O [RHEA:18257]

Sub-pathway: protoporphyrin-IX from protoporphyrinogen-IX
Step 1 of 1. Genes: SAMN05216210_0147 (A0A1H2E0Q2), SAMN05216210_3508 (A0A1H2I3B9)
  protoporphyrinogen IX + 3 A = protoporphyrin IX + 3 AH2 [RHEA:62000]
